One subsystem of Gut microbiome atlas model msp_0953, a genome-scale metabolic model of unclassified Gemmiger (metagenomic species pangenome msp_0953): 3 reactions.
The model file names no subsystems; reactions are grouped by the subsystem or pathway that their identifiers have in BiGG, VMH, KEGG or MetaCyc, so a group may be only a fragment of its pathway.

1. 3'-Phospho-5'-adenylyl sulfate 3'(2')-phosphohydrolase, EC 3.1.3.7
   H2O + 3-phosphoadenylylsulfate -> Phosphate + H+ + APS  (cytosol)

2. Sulfur:oxygen oxidoreductase, EC 1.13.11.18
   H2O + O2 + S -> H+ + Sulfite  (cytosol)

3. Sulfite:oxygen oxidoreductase, EC 1.8.3.1
   H2O + O2 + Sulfite -> H2O2 + Sulfate + H+  (cytosol)

Subsystem: Sulfur metabolism